PFKM: predicted functional interactions
Reactome functional interaction network. Organism: Homo sapiens.

PFKM has a predicted functional interaction (classifier score) with CAV3 (0.91), HK1 (0.88), PFKP (0.97), PKLR (0.88), PKM (0.96).